Organism: Salvia hispanica

Inferred computationally, by protein orthology, from the curated rice pathway; names of forms and residue numbers follow that pathway's proteins.

Steps in order:

1. Methionine adenosyltransferase
L-Met + ATP + H2O → AdoMet + Pi + PPi
Location: cytosol
Catalysed by: S-adenosylmethionine synthetases, methionine adenosyltransferase activity (EC 2.5.1.6)
Where:
  L-Met = L-methionine zwitterion
  AdoMet = S-adenosyl-L-methionine zwitterion
  S-adenosylmethionine synthetases = any of g11021, g41047
Follows, from another pathway: 5-methyltetrahydropteroyltriglutamate--homocysteine S-methyltransferase
Followed by: step 2

2. 1-aminocyclopropane-1-carboxylate synthase
AdoMet → 5'-methylthioadenosine + 1-aminocyclopropane-1-carboxylate
Location: cytosol
Catalysed by: aminocyclopropane carboxylate synthetase, 1-aminocyclopropane-1-carboxylate synthase activity (EC 4.4.1.14)
Where:
  5'-methylthioadenosine = 5'-S-methyl-5'-thioadenosine
  1-aminocyclopropane-1-carboxylate = 1-aminocyclopropanecarboxylic acid
  aminocyclopropane carboxylate synthetase = any of Homologues of aminocyclopropane carboxylate synthase (LOC_OS04G48850.1), Homologues of aminocyclopropane carboxylase synthase (LOC_OS05G10780.1), Homologues of aminocyclopropane carboxylase synthase (LOC_OS03G51740.1)
  Homologues of aminocyclopropane carboxylate synthase (LOC_OS04G48850.1) = any of g18273, g19343
  Homologues of aminocyclopropane carboxylase synthase (LOC_OS05G10780.1) = any of g44764, g28352, g32222
  Homologues of aminocyclopropane carboxylase synthase (LOC_OS03G51740.1) = any of g13032, g26014
Followed by: step 3
Leads on, in another pathway, to: Methylthioadenosine nucleosidase

3. 1-aminocyclopropane-1-carboxylate oxidase
1-aminocyclopropane-1-carboxylate + AscH- + O2 → CO2 + H2O + L-dehydro-ascorbate + ethylene + HCN
Location: cytosol
Catalysed by: Homologues of 1-aminocyclopropane-1-carboxylate oxidase protein (LOC_OS09G27820.1), 1-aminocyclopropane-1-carboxylate oxidase activity (EC 1.14.17.4)
Where:
  AscH- = L-ascorbate
  ethylene = ethene
  HCN = hydrogen cyanide
  Homologues of 1-aminocyclopropane-1-carboxylate oxidase protein (LOC_OS09G27820.1) = any of g25690, g47975

Genes (11): g11021, g13032, g18273, g19343, g25690, g26014, g28352, g32222, g41047, g44764, g47975

These steps make up the pathway: Ethylene biosynthesis from methionine
Plant Reactome R-SHI-1119334; GO: ethylene biosynthetic process (GO:0009693)

Parent pathway: Ethylene biosynthesis and signaling